Organism: Schrenkiella parvula
Source: MapMan bin assignment (PLAZA 5.0)

Genes assigned to this bin (9):
Sp1g29480, Sp3g12130, Sp3g20520, Sp3g34130, Sp4g12930, Sp6g33120, Sp7g09835, Sp7g12830, Sp7g35460

MapMan bin: Phytohormone action > signalling peptides > CRP (cysteine-rich-peptide) category > EPF/EPFL-peptide activity > EPF/EPFL-precursor polypeptide
Identifier: 11.10.2.3.1
Parent bin: Phytohormone action > signalling peptides > CRP (cysteine-rich-peptide) category > EPF/EPFL-peptide activity
